Organism: Trinickia terrae. Proteins placed by automatic annotation (unreviewed entries).

Sub-pathway: D-ribose 5-phosphate from D-ribulose 5-phosphate (non-oxidative stage)
Step 1 of 1: ribose-5-phosphate isomerase (EC 5.3.1.6). Genes: rpiA (FAZ69_07940, A0A4U1I9B4)
  aldehydo-D-ribose 5-phosphate = D-ribulose 5-phosphate [RHEA:14657]

Sub-pathway: D-glyceraldehyde 3-phosphate and beta-D-fructose 6-phosphate from D-ribose 5-phosphate and D-xylulose 5-phosphate (non-oxidative stage)
Step 2 of 3: transaldolase (EC 2.2.1.2). Genes: tal (FAZ69_26010, A0A4U1HP46)
  D-sedoheptulose 7-phosphate + D-glyceraldehyde 3-phosphate = D-erythrose 4-phosphate + beta-D-fructose 6-phosphate [RHEA:17053]

Sub-pathway: D-ribulose 5-phosphate from D-glucose 6-phosphate (oxidative stage)
Step 1 of 3: glucose-6-phosphate dehydrogenase (NADP(+)) (EC 1.1.1.49); glucose-6-phosphate dehydrogenase [NAD(P)(+)] (EC 1.1.1.363). Genes: zwf (FAZ69_30980, A0A4U1HDM3), zwf (FAZ69_18510, A0A4U1I293), zwf (FAZ69_04080, A0A4U1IDC2)
  D-glucose 6-phosphate + NADP(+) = 6-phospho-D-glucono-1,5-lactone + NADPH + H(+) [RHEA:15841]
Step 2 of 3: 6-phosphogluconolactonase (EC 3.1.1.31). Genes: pgl (FAZ69_04085, A0A4U1IDB4)
  6-phospho-D-glucono-1,5-lactone + H2O = 6-phospho-D-gluconate + H(+) [RHEA:12556]
Step 3 of 3: phosphogluconate dehydrogenase (NADP(+)-dependent, decarboxylating) (EC 1.1.1.44). Genes: gndA (FAZ69_01380, A0A4V5PJQ3)
  6-phospho-D-gluconate + NADP(+) = D-ribulose 5-phosphate + CO2 + NADPH [RHEA:10116]

Pathway: pentose phosphate pathway (carbohydrate degradation) in Trinickia terrae.
